Organism: Thermanaerovibrio acidaminovorans DSM 6589, genome GCF_000024905.1 (Synergistota); 7 of 16 orthologous groups of one pathway present.

- GltA, Citrate synthase (COG0372; EC 2.3.3.16): TACI_RS02235 (WP_012869199.1, 240 aa)
  oxaloacetate + acetyl-CoA + H2O = citrate + CoA + H(+)
- AcnA, Aconitase A (COG1048; EC 4.2.1.3): TACI_RS00100 (WP_012868776.1, 644 aa)
  citrate = D-threo-isocitrate
- Icd, Isocitrate dehydrogenase (COG0538; EC 1.1.1.42): TACI_RS00105 (WP_012868777.1, 417 aa)
  D-threo-isocitrate + NADP(+) = 2-oxoglutarate + CO2 + NADPH
- LeuB, Isocitrate dehydrogenase (COG0473; EC 1.1.1.42): TACI_RS07045 (WP_012870110.1, 420 aa), TACI_RS08350 (WP_012870342.1, 370 aa)
  D-threo-isocitrate + NADP(+) = 2-oxoglutarate + CO2 + NADPH
- SucD, Succinyl-CoA synthetase, alpha subunit (COG0074; EC 6.2.1.5): TACI_RS02055 (WP_242601174.1, 519 aa)
  succinate + ATP + CoA = succinyl-CoA + ADP + phosphate
- TtdA, Fumarate hydratase class I, N-terminal domain (COG1951; EC 4.2.1.2): TACI_RS01505 (WP_242601166.1, 279 aa)
  (S)-malate = fumarate + H2O
- FumA, Fumarate hydratase class I, C-terminal domain (COG1838; EC 4.2.1.2): TACI_RS01510 (WP_012869056.1, 185 aa)
  (S)-malate = fumarate + H2O
Not found in this genome: AcnB (COG1049), IcdM (COG2838), SucA (COG0567), SucC (COG0045), SdhA (COG1053), SdhB/FrdB (COG0479), FumC (COG0114), Mdh (COG0039), AllD (COG2055)

Pathway or system: TCA cycle.
